Glycogen biosynthesis in Anisakis simplex

Class: Glycan biosynthesis. Proteins placed by automatic annotation (unreviewed entries).

Member: glycogen(starch) synthase (EC 2.4.1.11). Genes: GS (J7H6T7), ASIM_LOCUS7390 (A0A0M3JJ02), ASIM_LOCUS10428 (A0A0M3JSC7), ASIM_LOCUS10430 (A0A0M3JSC9)
  [(1->4)-alpha-D-glucosyl](n) + UDP-alpha-D-glucose = [(1->4)-alpha-D-glucosyl](n+1) + UDP + H(+) [RHEA:18549]
Member: UTP--glucose-1-phosphate uridylyltransferase (EC 2.7.7.9). Genes: ASIM_LOCUS2816 (A0A0M3J5Y3), ASIM_LOCUS6812 (A0A0M3JHC7), ASIM_LOCUS9129 (A0A0M3JNZ8), ASIM_LOCUS17520 (A0A0M3KAX2), ASIM_LOCUS2834 (A0A3P6NYQ3)
  alpha-D-glucose 1-phosphate + UTP + H(+) = UDP-alpha-D-glucose + diphosphate [RHEA:19889]
